EMBL GEMs Thermosipho atlanticus DSM 15807: Transport
Organism: Thermosipho atlanticus DSM 15807
56 reactions and 50 genes.
The model file names no subsystems; reactions are grouped by the subsystem or pathway that their identifiers have in BiGG, VMH, KEGG or MetaCyc, so a group may be only a fragment of its pathway.

- 3'-AMP [extracellular space] + H+ [extracellular space] <-> H+ [cytosol] + 3'-AMP [cytosol]. 3  AMP transport inout via proton symport, no gene assigned.
- 3'-cmp [extracellular space] + H+ [extracellular space] <-> H+ [cytosol] + 3'-cmp [cytosol]. 3  CMP transport in via proton symport, no gene assigned.
- 3'-GMP [extracellular space] + H+ [extracellular space] <-> H+ [cytosol] + 3'-GMP [cytosol]. Guanosine 3  phsophate transport inout via proton symport, no gene assigned.
- 3'-UMP [extracellular space] + H+ [extracellular space] <-> H+ [cytosol] + 3'-UMP [cytosol]. 3  UMP transport in via proton symport, no gene assigned.
- 4-Aminobenzoate [extracellular space] <-> 4-Aminobenzoate [cytosol]. 4 aminobenzoate extracellular to cytosol, no gene assigned.
- Phosphoenolpyruvate [cytosol] + N-Acetyl-D-glucosamine [extracellular space] -> N-Acetyl-D-glucosamine 6-phosphate [cytosol] + Pyruvate [cytosol]. N-Acetyl-D-glucosamine transport via PEP:Pyr PTS, no gene assigned.
- ATP [cytosol] + H2O [cytosol] + L-Alanine [extracellular space] -> ADP [cytosol] + L-Alanine [cytosol] + H+ [cytosol] + Phosphate [cytosol]. L-alanine transport via ABC system, encoded by WP_073070968.1 and WP_073070972.1 and WP_073070974.1 and WP_073070977.1 and WP_084727982.1.
- ATP [cytosol] + H2O [cytosol] + L-Arabinose [extracellular space] -> ADP [cytosol] + L-Arabinose [cytosol] + H+ [cytosol] + Phosphate [cytosol]. L-arabinose transport via ABC system (EC 3.6.3.17), encoded by WP_073071582.1 and WP_073071584.1 and WP_073072822.1.
- L-Asparagine [extracellular space] + H+ [extracellular space] <-> L-Asparagine [cytosol] + H+ [cytosol]. L asparagine reversible transport via proton symport, no gene assigned.
- ATP [cytosol] + Cadmium [cytosol] + H2O [cytosol] -> ADP [cytosol] + H+ [cytosol] + Phosphate [cytosol] + Cadmium [extracellular space]. Cadmium transport out via ABC system (EC 3.6.3.46), encoded by WP_073073080.1.
- H+ [cytosol] + 2 Chloride [extracellular space] <-> 2 Chloride [cytosol] + H+ [extracellular space]. Chloride transport via proton antiport (2:1) (periplasm), no gene assigned.
- ATP [cytosol] + H2O [cytosol] + Co2+ [extracellular space] -> ADP [cytosol] + Co2+ [cytosol] + H+ [cytosol] + Phosphate [cytosol]. Cobalt transport via ABC system, encoded by WP_073072811.1 and WP_073072935.1 and WP_084728031.1.
- ATP [cytosol] + Cu2+ [cytosol] + H2O [cytosol] -> ADP [cytosol] + H+ [cytosol] + Phosphate [cytosol] + Cu2+ [extracellular space]. Copper export via ATPase (EC 3.6.3.4), encoded by WP_073071064.1 or WP_073071651.1.
- Dodecanoate (n-C12:0) [periplasm] + H+ [periplasm] -> Dodecanoate (n-C12:0) [cytosol] + H+ [cytosol]. Dodecanoate transport via proton symport, no gene assigned.
- ATP [cytosol] + H2O [cytosol] + Fe2+ [extracellular space] -> ADP [cytosol] + Fe2+ [cytosol] + H+ [cytosol] + Phosphate [cytosol]. Iron (II) transport via ABC system, encoded by WP_073072957.1 or WP_073073291.1 or WP_073073761.1.
- ATP [cytosol] + H2O [cytosol] + Fe3+ [extracellular space] -> ADP [cytosol] + Fe3+ [cytosol] + H+ [cytosol] + Phosphate [cytosol]. Iron (III) transport via ABC system (EC 3.6.3.30), encoded by WP_073070903.1 and WP_073072562.1 and WP_073072986.1.
- Fumarate [extracellular space] + H+ [extracellular space] <-> Fumarate [cytosol] + H+ [cytosol]. Fumarate reversible transport via symport, no gene assigned.
- ATP [cytosol] + H2O [cytosol] + D-Galactose [extracellular space] -> ADP [cytosol] + D-Galactose [cytosol] + H+ [cytosol] + Phosphate [cytosol]. D-galactose transport via ABC system (EC 3.6.3.17), encoded by WP_073073766.1 and WP_073073769.1 and WP_073073771.1.
- ATP [cytosol] + H2O [cytosol] + D-Glucose [extracellular space] -> ADP [cytosol] + D-Glucose [cytosol] + H+ [cytosol] + Phosphate [cytosol]. D-glucose transport via ABC system (EC 3.6.3.17), encoded by (WP_073072827.1 and WP_073072978.1 and WP_084728033.1) or (WP_073073766.1 and WP_073073769.1 and WP_073073771.1).
- ATP [cytosol] + H2O [cytosol] + L-Glutamate [extracellular space] -> ADP [cytosol] + L-Glutamate [cytosol] + H+ [cytosol] + Phosphate [cytosol]. L-glutamate transport via ABC system (EC 3.6.3.21), encoded by WP_073073273.1 and WP_073073275.1.
- ATP [cytosol] + H2O [cytosol] + Glycerol 3-phosphate [extracellular space] -> ADP [cytosol] + Glycerol 3-phosphate [cytosol] + H+ [cytosol] + Phosphate [cytosol]. Sn-Glycerol 3-phosphate transport via ABC system (EC 3.6.3.20), encoded by WP_073073492.1 and WP_073073494.1 and WP_073073496.1.
- Glycogen [extracellular space] -> Glycogen [cytosol]. Glycogen transport in, no gene assigned.
- ATP [cytosol] + H2O [cytosol] + Bicarbonate [extracellular space] -> ADP [cytosol] + H+ [cytosol] + Bicarbonate [cytosol] + Phosphate [cytosol]. Bicarbonate transport via ABC, encoded by WP_073073458.1 and WP_073073459.1 and WP_073073460.1.
- H+ [periplasm] + Hexadecanoate (n-C16:0) [periplasm] -> H+ [cytosol] + Hexadecanoate (n-C16:0) [cytosol]. Hexadecanoate transport via proton symport, no gene assigned.
- H+ [extracellular space] + 4-Hydroxyphenylacetate [extracellular space] <-> H+ [cytosol] + 4-Hydroxyphenylacetate [cytosol]. Ydroxyphenylacetate transport in via proton symporter, no gene assigned.
- Indole 3 acetaldehyde [cytosol] <-> Indole 3 acetaldehyde [extracellular space]. Indoleacetaldehyde transport  extracellular, no gene assigned.
- ATP [cytosol] + H2O [cytosol] + L-Isoleucine [extracellular space] -> ADP [cytosol] + H+ [cytosol] + L-Isoleucine [cytosol] + Phosphate [cytosol]. L-isoleucine transport via ABC system, encoded by WP_073070968.1 and WP_073070972.1 and WP_073070974.1 and WP_073070977.1 and WP_084727982.1.
- Potassium [extracellular space] -> Potassium [cytosol]. Potassium transport via uniport (facilitated diffusion), encoded by WP_073074030.1 and WP_073074033.1.
- ATP [cytosol] + H2O [cytosol] + L-Leucine [extracellular space] -> ADP [cytosol] + H+ [cytosol] + L-Leucine [cytosol] + Phosphate [cytosol]. L-leucine transport via ABC system, encoded by WP_073070968.1 and WP_073070972.1 and WP_073070974.1 and WP_073070977.1 and WP_084727982.1.
- ATP [cytosol] + H2O [cytosol] + Laminaribiose [extracellular space] -> ADP [cytosol] + H+ [cytosol] + Phosphate [cytosol] + Laminaribiose [cytosol]. Laminoribiose transport via ABC-transporter, encoded by WP_073073766.1 and WP_073073769.1 and WP_073073771.1.
- ATP [cytosol] + H2O [cytosol] + Maltose [extracellular space] -> ADP [cytosol] + H+ [cytosol] + Maltose [cytosol] + Phosphate [cytosol]. Maltose transport via ABC system (EC 3.6.3.19), encoded by (WP_073072827.1 and WP_073072978.1 and WP_084728033.1) or (WP_073073766.1 and WP_073073769.1 and WP_073073771.1).
- ATP [cytosol] + H2O [cytosol] + Maltoheptaose [extracellular space] -> ADP [cytosol] + H+ [cytosol] + Maltoheptaose [cytosol] + Phosphate [cytosol]. MALTHPabc, encoded by WP_073072827.1 and WP_073072978.1 and WP_084728033.1.
- ATP [cytosol] + H2O [cytosol] + Maltotriose [extracellular space] -> ADP [cytosol] + H+ [cytosol] + Maltotriose [cytosol] + Phosphate [cytosol]. Maltotriose transport via ABC system (EC 3.6.3), encoded by WP_073073766.1 and WP_073073769.1 and WP_073073771.1.
- ATP [cytosol] + H2O [cytosol] + Melibiose [extracellular space] -> ADP [cytosol] + H+ [cytosol] + Melibiose [cytosol] + Phosphate [cytosol]. Melibiose transport via ABC system (import), encoded by WP_073073766.1 and WP_073073769.1 and WP_073073771.1.
- ATP [cytosol] + H2O [cytosol] + L-Methionine [extracellular space] -> ADP [cytosol] + H+ [cytosol] + L-Methionine [cytosol] + Phosphate [cytosol]. L-methionine transport via ABC system, no gene assigned.
- ATP [cytosol] + H2O [cytosol] + Magnesium [extracellular space] -> ADP [cytosol] + H+ [cytosol] + Magnesium [cytosol] + Phosphate [cytosol]. Magnesium transport via ABC system (EC 3.6.3.2), encoded by WP_073072585.1.
- Magnesium [extracellular space] -> Magnesium [cytosol]. Magnesium transport in/out via permease (no H+), encoded by WP_073073155.1.
- H+ [extracellular space] + Nitrite [extracellular space] <-> H+ [cytosol] + Nitrite [cytosol]. Nitrite transport in via proton symport, reversible, no gene assigned.
- H+ [periplasm] + Undecaprenyl diphosphate galactose-rhamnose-mannose-abequose-acetyl [cytosol] -> H+ [cytosol] + Undecaprenyl diphosphate galactose-rhamnose-mannose-abequose-acetyl [periplasm]. O-antigen unit (O5) translocase, no gene assigned.
- Undecaprenyl diphosphate galactose-rhamnose-mannose-abequose-acetyl [periplasm] -> Undecaprenyl diphosphate galactose-rhamnose-mannose-abequose-acetyl [extracellular space]. O-antigen unit (O5) translocase, no gene assigned.
- H+ [periplasm] + Octadecanoate (n-C18:0) [periplasm] -> H+ [cytosol] + Octadecanoate (n-C18:0) [cytosol]. Octadecanoate transport via proton symport, no gene assigned.
- H+ [periplasm] + Octadecenoate (n-C18:1) [periplasm] -> H+ [cytosol] + Octadecenoate (n-C18:1) [cytosol]. Octadecenoate transport via proton symport, no gene assigned.
- H+ [extracellular space] + L-Phenylalanine [extracellular space] <-> H+ [cytosol] + L-Phenylalanine [cytosol]. L phenylalanine reversible transport via proton symport, no gene assigned.
- ATP [cytosol] + H2O [cytosol] + Phosphate [extracellular space] -> ADP [cytosol] + H+ [cytosol] + 2 Phosphate [cytosol]. Phosphate transport via ABC system (EC 3.6.3.27), encoded by WP_073073465.1 and WP_073073467.1 and WP_073073469.1 and WP_073073683.1.
- H2O [cytosol] + Sodium [cytosol] + Diphosphate [cytosol] -> H+ [cytosol] + 2 Phosphate [cytosol] + Sodium [extracellular space]. Inorganic diphosphatase (sodium translocation), encoded by WP_073072810.1.
- ATP [cytosol] + H2O [cytosol] + Putrescine [extracellular space] -> ADP [cytosol] + H+ [cytosol] + Phosphate [cytosol] + Putrescine [cytosol]. Putrescine transport via ABC system (EC 3.6.3.31), encoded by WP_073070807.1 and WP_073070809.1 and WP_073070811.1 and WP_073070813.1.
- ATP [cytosol] + H2O [cytosol] + D-Ribose [extracellular space] -> ADP [cytosol] + H+ [cytosol] + Phosphate [cytosol] + D-Ribose [cytosol]. D-ribose transport via ABC system (EC 3.6.3.17), encoded by WP_073072827.1 and WP_073072978.1 and WP_084728033.1.
- H+ [extracellular space] + Riboflavin [extracellular space] -> H+ [cytosol] + Riboflavin [cytosol]. Riboflavin transport in via proton symport, no gene assigned.
- ATP [cytosol] + H2O [cytosol] + Spermidine [extracellular space] -> ADP [cytosol] + H+ [cytosol] + Phosphate [cytosol] + Spermidine [cytosol]. Spermidine transport via ABC system (EC 3.6.3.31), encoded by WP_073070807.1 and WP_073070809.1 and WP_073070811.1 and WP_073070813.1.
- ATP [cytosol] + H2O [cytosol] + Sulfate [extracellular space] -> ADP [cytosol] + H+ [cytosol] + Phosphate [cytosol] + Sulfate [cytosol]. Sulfate transport via ABC system (EC 3.6.3.25), no gene assigned.
- H+ [extracellular space] + Thymine [extracellular space] <-> H+ [cytosol] + Thymine [cytosol]. Thymine transport inout via proton symport, no gene assigned.
- ATP [cytosol] + H2O [cytosol] + Trehalose [extracellular space] -> ADP [cytosol] + H+ [cytosol] + Phosphate [cytosol] + Trehalose [cytosol]. Trehalose  transport via ABC system, encoded by WP_073072827.1 and WP_073072978.1 and WP_084728033.1.
- H+ [extracellular space] + L-Tryptophan [extracellular space] <-> H+ [cytosol] + L-Tryptophan [cytosol]. L tryptophan reversible transport via proton symport, no gene assigned.
- H+ [periplasm] + Tetradecanoate (n-C14:0) [periplasm] -> H+ [cytosol] + Tetradecanoate (n-C14:0) [cytosol]. Tetradecanoate transport via proton symport, no gene assigned.
- ATP [cytosol] + H2O [cytosol] + L-Valine [extracellular space] -> ADP [cytosol] + H+ [cytosol] + Phosphate [cytosol] + L-Valine [cytosol]. L-valine transport via ABC system, encoded by WP_073070968.1 and WP_073070972.1 and WP_073070974.1 and WP_073070977.1 and WP_084727982.1.
- ATP [cytosol] + H2O [cytosol] + Zinc [extracellular space] -> ADP [cytosol] + H+ [cytosol] + Phosphate [cytosol] + Zinc [cytosol]. Zinc transport via ABC system (EC 3.6.3.5), encoded by WP_073073027.1 and WP_073073028.1 and WP_073073324.1.

Genes: WP_073070968.1, WP_073070972.1, WP_073070974.1, WP_073070977.1, WP_084727982.1, WP_073071582.1, WP_073071584.1, WP_073072822.1, WP_073073080.1, WP_073072811.1, WP_073072935.1, WP_084728031.1, WP_073071064.1, WP_073071651.1, WP_073072957.1, WP_073073291.1, WP_073073761.1, WP_073070903.1, WP_073072562.1, WP_073072986.1, WP_073073766.1, WP_073073769.1, WP_073073771.1, WP_073072827.1, WP_073072978.1, WP_084728033.1, WP_073073273.1, WP_073073275.1, WP_073073492.1, WP_073073494.1, WP_073073496.1, WP_073073458.1, WP_073073459.1, WP_073073460.1, WP_073074030.1, WP_073074033.1, WP_073072585.1, WP_073073155.1, WP_073073465.1, WP_073073467.1, WP_073073469.1, WP_073073683.1, WP_073072810.1, WP_073070807.1, WP_073070809.1, WP_073070811.1, WP_073070813.1, WP_073073027.1, WP_073073028.1, WP_073073324.1